A KEGG organism pathway
Organism: Catellatospora sp. IY07-71 (Prokaryotes > Bacteria > Actinomycetota > Catellatospora)
Projected from a reference pathway through KEGG orthologs, so not all of it need apply to this organism.

## Interactions and regulation (reference wiring, genes placed by orthology)
CS0771_21740 [MMAB] activates Cob(II)alamin by binding.
Cobamide coenzyme binds CS0771_22000 [MMAA].

## Genes
CS0771_21740: cob(I)yrinic acid a,c-diamide adenosyltransferase [K00798; EC 2.5.1.17]
CS0771_22000: transporter [K07588; EC 3.6.5.-]
metH_1 (CS0771_66800): 5-methyltetrahydrofolate--homocysteine methyltransferase [K00548; EC 2.1.1.13]
metH_2 (CS0771_69010): 5-methyltetrahydrofolate--homocysteine methyltransferase [K00548; EC 2.1.1.13]

Name of this pathway: Cobalamin transport and metabolism - Catellatospora sp. IY07-71
KEGG pathway cati04980
Class: Organismal Systems > Digestive system
